Pathway: Riboflavin metabolism - Fervidobacterium thailandense
KEGG pathway fthl00740
Organism: Fervidobacterium thailandense (Prokaryotes > Bacteria > Thermotogota > Fervidobacterium)
Projected from a reference pathway through KEGG orthologs, so not all of it need apply to this organism.
Only part of this genome's gene assignments is listed here.
Class: Metabolism > Metabolism of cofactors and vitamins

## Reactions
  2,5-Diamino-6-(5-phospho-D-ribosylamino)pyrimidin-4(3H)-one => 5-Amino-6-(5'-phosphoribosylamino)uracil. 2,5-Diamino-6-(5-phospho-D-ribosylamino)pyrimidin-4(3H)-one + H2O <=> 5-Amino-6-(5'-phosphoribosylamino)uracil + Ammonia (R03459, EC 3.5.4.26). Catalysed by diaminohydroxyphosphoribosylaminopyrimidine deaminase / 5-amino-6-(5-phosphoribosylamino)uracil reductase: ribD (U0O82_01520).
  5-Amino-6-(5'-phosphoribosylamino)uracil => 5-Amino-6-(5'-phospho-D-ribitylamino)uracil. 5-Amino-6-(5'-phospho-D-ribitylamino)uracil + NADP+ <=> 5-Amino-6-(5'-phosphoribosylamino)uracil + NADPH + H+ (R03458, EC 1.1.1.193). Catalysed by diaminohydroxyphosphoribosylaminopyrimidine deaminase / 5-amino-6-(5-phosphoribosylamino)uracil reductase: ribD.
  5-Amino-6-(1-D-ribitylamino)uracil + L-3,4-Dihydroxybutan-2-one 4-phosphate => 6,7-Dimethyl-8-(D-ribityl)lumazine. 5-Amino-6-(1-D-ribitylamino)uracil + L-3,4-Dihydroxybutan-2-one 4-phosphate <=> 6,7-Dimethyl-8-(D-ribityl)lumazine + 2 H2O + Orthophosphate (R04457, EC 2.5.1.78). Catalysed by 6,7-dimethyl-8-ribityllumazine synthase: ribH (U0O82_01535).
  Dimethylallyl diphosphate => Dimethylallyl phosphate. Dimethylallyl diphosphate + H2O <=> Dimethylallyl phosphate + Orthophosphate (R12896, EC 3.6.1.-). Catalysed by ADP-ribose diphosphatase: U0O82_02180.
